EMBL GEMs Lactobacillus nasuensis JCM 17158: Glycine, serine, alanine, and threonine metabolism
Organism: Lactobacillus nasuensis JCM 17158
3 reactions and 1 gene.
The model file names no subsystems; reactions are grouped by the subsystem or pathway that their identifiers have in BiGG, VMH, KEGG or MetaCyc, so a group may be only a fragment of its pathway.

1. HSDx, EC 1.1.1.3
   L-Homoserine + NAD+ <=> L-Aspartate 4-semialdehyde + H+ + NADH  (cytosol)

2. L-allo-Threonine Aldolase, EC 4.1.2.5
   L-Allo-threonine => Acetaldehyde + Glycine  (cytosol)
   Genes: WP_054723438.1

3. Threonine aldolase, EC 4.1.2.5
   L-Threonine => Acetaldehyde + Glycine  (cytosol)
   Genes: WP_054723438.1